Acetyl-CoA biosynthesis in Geodermatophilus aquaeductus

Class: Metabolic intermediate biosynthesis. Proteins placed by automatic annotation (unreviewed entries).

Sub-pathway: acetyl-CoA from acetate
Step 1 of 2: acetate kinase (EC 2.7.2.1). Genes: ackA (SAMN06273567_12213, A0A521FV16)
  acetate + ATP = acetyl phosphate + ADP [RHEA:11352]
